A KEGG organism pathway
Organism: Carassius gibelio (silver crucian carp) (Eukaryotes > Animals > Fishes > Cypriniformes)
Genes are placed on KEGG's reference pathway by orthology. The organism may not use every step.

Interactions and regulation (reference wiring, genes placed by orthology)
  tgfb1b group (tgfb1b, tgfb5, 127942123 [TGFB1], 127973105 [TGFB1], 128028714 [TGFB1], 127974945 [TGFB2], 128026998 [TGFB2], 128030893 [TGFB2], 127975812 [TGFB3], 128031399 [TGFB3]) activates 128030465 [TGFBR2].
  128030465 [TGFBR2] activates smad3a group (smad3a, smad3b, 127934301 [SMAD3], 128016895 [SMAD3]).
  smad10a group (smad10a, smad4a, smad4b, 127975090 [SMAD4], 127979320 [SMAD4], 128020899 [SMAD4], 128029996 [SMAD4]) activates smad3a group.
  prkaa2 group (prkaa2, prkab2, prkag3b, 127965886 [PRKAB], 128018453 [PRKAB], 128021336 [PRKAB]) activates foxo1b group (foxo1b, foxo1a, foxo3a, foxo3b, foxo6a, 128021100 [FOXO1], 128029433 [FOXO1], 127938324 [FOXO3], 127976494 [FOXO3], 127971277 [FOXO4], 128027270 [FOXO4], 128030065 [FOXO6]) by phosphorylation.
  mapk10 group (mapk10, mapk8a, mapk8b, 127941650 [JNK], 127969169 [JNK], 127985904 [JNK], 127986165 [JNK], 128026122 [JNK]) activates foxo1b group by phosphorylation.
  nlk2 inhibits foxo1b group by phosphorylation.
  127956905 [IGF1] activates igf1ra group (igf1ra, 127934765 [IGF1R], 127961315 [IGF1R], 128017328 [IGF1R]).
  igf1ra group activates irs2a/127986267 [IRS2]/128019446 [IRS2].
  irs2a/127986267 [IRS2]/128019446 [IRS2] activates pik3cb group (pik3cb, pik3cd, pik3r2, 127944621 [PIK3CA_B_D], 127968215 [PIK3CA_B_D], zgc:158659, 128022166 [PIK3CA_B_D], 127958869 [PIK3R1_2_3], 127959732 [PIK3R1_2_3], 127993415 [PIK3R1_2_3], 128015645 [PIK3R1_2_3], 128028794 [PIK3R1_2_3]).
  pik3cb group activates Phosphatidylinositol-3,4,5-trisphosphate.
  Phosphatidylinositol-3,4,5-trisphosphate activates 127945931 [PDPK1] group (127945931 [PDPK1], 127952379 [PDPK1], 127953250 [PDPK1], 128013271 [PDPK1]).
  127945931 [PDPK1] group activates ikbkb group (ikbkb, 127970460 [IKBKA], 128026207 [IKBKA], 128019162 [IKBKB]), akt2l group (akt2l, akt1, akt2, 127933301 [AKT], 127934477 [AKT], 127941373 [AKT], 127949632 [AKT], 127969870 [AKT], 127983655 [AKT], 128020093 [AKT], 128026318 [AKT]) and 128030649 [SGK1]/128011287 [SGK2] by phosphorylation.
  128030649 [SGK1]/128011287 [SGK2] inhibits foxo1b group by phosphorylation.
  akt2l group activates ikbkb group by phosphorylation.
  akt2l group inhibits foxo1b group by phosphorylation.
  ikbkb group inhibits foxo1b group by phosphorylation.
  ikbkb group inhibits ptenb group (ptenb, 127933323 [PTEN], 127976246 [PTEN], 128025117 [PTEN]).
  ptenb group inhibits Phosphatidylinositol-3,4,5-trisphosphate by dephosphorylation.
  127953825 [INS] activates 127951307 [INSR]/128031694 [INSR].
  127951307 [INSR]/128031694 [INSR] activates irs2a/127986267 [IRS2]/128019446 [IRS2].
  127971159 [SETD7]/128027536 [SETD7] inhibits foxo1b group by methylation.
  L-Glutamate activates grm1a group (grm1a, grm1b, 127938943 [GRM1], 127975768 [GRM1]).
  grm1a group binds 127938269 [HOMER].
  127938269 [HOMER] indirectly activates pik3cb group.
  il6/127935925 [IL6] indirectly activates 127948235 [STAT3]/127953596 [STAT3].
  127948235 [STAT3]/127953596 [STAT3] activates foxo1b group.
  127968460 [IL10]/128022388 [IL10] indirectly activates 127948235 [STAT3]/127953596 [STAT3].
  csnk1e/128025177 [CSNK1E] activates foxo1b group by phosphorylation.
  mapk14b group (mapk14b, mapk12b, mapk11, mapk12a, 127934697 [P38], 127939204 [P38], 127944337 [P38], 127956834 [P38], 127963306 [P38], 127963308 [P38], 127963612 [P38], 127963713 [P38], 128011117 [P38], 128018668 [P38], 128018929 [P38], 128022597 [P38]) activates foxo1b group by phosphorylation.
  cdk2 inhibits foxo1b group by phosphorylation.
  prmt1/127949746 [PRMT1] activates foxo1b group by methylation.
  usp7/127948648 [USP7] inhibits foxo1b group.
  foxo1b group induces expression of ccnb2 group (ccnb2, 127958878 [CCNB1], 127977012 [CCNB1], 127993383 [CCNB1], 128016970 [CCNB2], 127962078 [CCNB3], 128017157 [CCNB3]), ccnd1 group (ccnd1, ccnd2b, ccnd2a, 128016536 [CCND1], 127947336 [CCND2], 127978113 [CCND2]), ccng2/127941540 [CCNG2]/127974549 [CCNG2], 127951239 [CDKN2B], cdkn2d, cdkn1d/127943101 [CDKN1A]/127987607 [CDKN1A], cdkn1ba group (cdkn1ba, cdkn1bb, 127947230 [CDKN1B], 127974495 [CDKN1B]), rbl2, plk1 group (plk1, plk3, 127985097 [PLK1], 127963817 [PLK2], 127966580 [PLK2], 128018824 [PLK2], 128020825 [PLK2], 127951236 [PLK3], 127976655 [PLK4], 128031685 [PLK4]), gadd45aa group (gadd45aa, 127941463 [GADD45], 127951292 [GADD45], 127959768 [GADD45], 127962959 [GADD45], 127967754 [GADD45], 127986689 [GADD45], 128015515 [GADD45], 128018513 [GADD45], 128022541 [GADD45], 128026543 [GADD45], 128031482 [GADD45]), 127938706 [TNFSF6], 127946524 [TNFSF10]/128012912 [TNFSF10], 127951612 [BCL6] group (127951612 [BCL6], 127959797 [BCL6], 128015565 [BCL6], 128025399 [BCL6]), bnip4 group (bnip4, zgc:73226, 127968987 [BNIP3], 128025487 [BNIP3], 128031672 [BNIP3]), atg12, gabarapl2 group (gabarapl2, gabarapa, 127961671 [GABARAP], 127973193 [GABARAP], zgc:92606, 128011411 [GABARAP], 128014419 [GABARAP], 128016471 [GABARAP], 128030768 [GABARAP]), 127947254 [katE]/128014599 [katE], sod2, atm, pck1/127946541 [pckA]/128013009 [pckA], g6pc1b group (g6pc1b, g6pc1a.2, g6pc1a.1, g6pc3, 127968998 [G6PC]), klf2a group (klf2a, 127938133 [KLF2], 127943250 [KLF2], 127951539 [KLF2]), s1pr1 group (s1pr1, 127988341 [S1PR1], 127942836 [S1PR4], 127988129 [S1PR4]), rag1/rag2/127946760 [RAG1] and fbxo32 group (fbxo32, 127944369 [FBXO25_32], 128011265 [FBXO25_32], 128031159 [FBXO25_32]).
  egf activates 127946419 [EGFR] group (127946419 [EGFR], 127951006 [EGFR], 128013286 [EGFR], 128022357 [EGFR]).
  hrasa group (hrasa, kras, 127961820 [HRAS], 128013758 [HRAS], 128016609 [HRAS], 127952884 [KRAS], 127963616 [NRAS], 128018924 [NRAS]) activates raf1b/araf/127976136 [BRAF].
  raf1b/araf/127976136 [BRAF] activates map2k1 group (map2k1, 127934302 [MAP2K1], 127942667 [MAP2K2], 127986868 [MAP2K2]) by phosphorylation.
  map2k1 group activates 127948455 [ERK] group (127948455 [ERK], 127952654 [ERK], 127957801 [ERK], 128013953 [ERK]) by phosphorylation.
  127948455 [ERK] group inhibits foxo1b group by phosphorylation.

Genes
  127944621: phosphatidylinositol-4,5-bisphosphate 3-kinase catalytic subunit alpha/beta/delta [K00922; EC 2.7.1.153]
  127968215: phosphatidylinositol-4,5-bisphosphate 3-kinase catalytic subunit alpha/beta/delta [K00922; EC 2.7.1.153]
  pik3cb (127972532): phosphatidylinositol-4,5-bisphosphate 3-kinase catalytic subunit alpha/beta/delta [K00922; EC 2.7.1.153]
  zgc:158659 (128011316): phosphatidylinositol 4,5-bisphosphate 3-kinase catalytic subunit alpha isoform [K00922; EC 2.7.1.153]
  pik3cd (128011350): phosphatidylinositol-4,5-bisphosphate 3-kinase catalytic subunit alpha/beta/delta [K00922; EC 2.7.1.153]
  128022166: phosphatidylinositol-4,5-bisphosphate 3-kinase catalytic subunit alpha/beta/delta [K00922; EC 2.7.1.153]
  g6pc1b (127953812): glucose-6-phosphatase b [K01084; EC 3.1.3.9]
  127968998: glucose-6-phosphatase catalytic subunit 1-like [K01084; EC 3.1.3.9]
  g6pc1a.2 (128025009): glucose-6-phosphatase catalytic subunit 1 [K01084; EC 3.1.3.9]
  g6pc1a.1 (128025010): glucose-6-phosphatase a, catalytic subunit, tandem duplicate 1 [K01084; EC 3.1.3.9]
  g6pc3 (128025082): glucose-6-phosphatase 3 [K01084; EC 3.1.3.9]
  127933323: phosphatidylinositol 3,4,5-trisphosphate 3-phosphatase and dual-specificity protein phosphatase PTEN-like isoform X1 [K01110; EC 3.1.3.16, 3.1.3.48, 3.1.3.67]
  ptenb (127969036): phosphatidylinositol 3,4,5-trisphosphate 3-phosphatase and dual-specificity protein phosphatase PTEN isoform X1 [K01110; EC 3.1.3.16, 3.1.3.48, 3.1.3.67]
  127976246: phosphatidylinositol 3,4,5-trisphosphate 3-phosphatase and dual-specificity protein phosphatase PTEN-like isoform X1 [K01110; EC 3.1.3.16, 3.1.3.48, 3.1.3.67]
  128025117: phosphatidylinositol 3,4,5-trisphosphate 3-phosphatase and dual-specificity protein phosphatase PTEN-like isoform X1 [K01110; EC 3.1.3.16, 3.1.3.48, 3.1.3.67]
  127946541: phosphoenolpyruvate carboxykinase (GTP) [K01596; EC 4.1.1.32]
  128013009: phosphoenolpyruvate carboxykinase (GTP) [K01596; EC 4.1.1.32]
  pck1 (128016087): phosphoenolpyruvate carboxykinase (GTP) [K01596; EC 4.1.1.32]
  cdk2 (127967894): cyclin-dependent kinase 2 [K02206; EC 2.7.11.22]
  pik3r2 (127950792): phosphoinositide-3-kinase regulatory subunit alpha/beta/delta [K02649]
  127958869: phosphoinositide-3-kinase regulatory subunit alpha/beta/delta [K02649]
  127959732: phosphoinositide-3-kinase regulatory subunit alpha/beta/delta [K02649]
  127993415: phosphoinositide-3-kinase regulatory subunit alpha/beta/delta [K02649]
  128015645: phosphoinositide-3-kinase regulatory subunit alpha/beta/delta [K02649]
  128028794: phosphoinositide-3-kinase regulatory subunit alpha/beta/delta [K02649]
  hrasa (127946728): HRas proto-oncogene, GTPase a [K02833]
  127961820: GTPase HRas [K02833]
  128013758: GTPase HRas-like [K02833]
  128016609: GTPase HRas-like [K02833]
  127947254: catalase [K03781; EC 1.11.1.6]
  128014599: catalase [K03781; EC 1.11.1.6]
  127941621: S-phase kinase-associated protein 2-like isoform X1 [K03875]
  127986261: S-phase kinase-associated protein 2-like isoform X1 [K03875]
  s1pr1 (127943204): sphingosine 1-phosphate receptor 1 [K04288]
  127988341: sphingosine 1-phosphate receptor 1 [K04288]
  127942836: sphingosine 1-phosphate receptor 4-like [K04293]
  127988129: sphingosine 1-phosphate receptor 4-like [K04293]
  egf (127971069): epidermal growth factor [K04357]
  127946419: epidermal growth factor receptor-like [K04361; EC 2.7.10.1]
  127951006: epidermal growth factor receptor-like isoform X1 [K04361; EC 2.7.10.1]
  128013286: melanoma receptor tyrosine-protein kinase-like [K04361; EC 2.7.10.1]
  128022357: epidermal growth factor receptor-like isoform X1 [K04361; EC 2.7.10.1]
  127976136: serine/threonine-protein kinase B-raf-like isoform X1 [K04365; EC 2.7.11.1]
  raf1b (128022684): RAF proto-oncogene serine/threonine-protein kinase isoform X1 [K04366; EC 2.7.11.1]
  127934302: mitogen-activated protein kinase kinase 1 [K04368; EC 2.7.12.2]
  map2k1 (127977545): mitogen-activated protein kinase kinase 1 [K04368; EC 2.7.12.2]
  127942667: mitogen-activated protein kinase kinase 2 [K04369; EC 2.7.12.2]
  127986868: mitogen-activated protein kinase kinase 2 [K04369; EC 2.7.12.2]
  127948455: mitogen-activated protein kinase 1-like [K04371; EC 2.7.11.24]
  127952654: mitogen-activated protein kinase 1-like [K04371; EC 2.7.11.24]
  127957801: mitogen-activated protein kinase 1-like [K04371; EC 2.7.11.24]
  128013953: mitogen-activated protein kinase 1 [K04371; EC 2.7.11.24]
  128030465: TGF-beta receptor type-2-like [K04388; EC 2.7.11.30]
  127938706: tumor necrosis factor ligand superfamily member 6-like [K04389]
  127941463: growth arrest and DNA damage-inducible protein GADD45 gamma-like [K04402]
  gadd45aa (127950341): growth arrest and DNA-damage-inducible, alpha, a [K04402]
  127951292: growth arrest and DNA damage-inducible protein GADD45 beta-like [K04402]
  127959768: growth arrest and DNA damage-inducible protein GADD45 alpha-like [K04402]
  127962959: growth arrest and DNA damage-inducible protein GADD45 gamma-like [K04402]
  127967754: growth arrest and DNA damage-inducible protein GADD45 beta-like [K04402]
  127986689: growth arrest and DNA damage-inducible protein GADD45 gamma-like [K04402]
  128015515: growth arrest and DNA damage-inducible protein GADD45 alpha-like [K04402]
  128018513: growth arrest and DNA damage-inducible protein GADD45 gamma-like [K04402]
  128022541: growth arrest and DNA damage-inducible protein GADD45 beta-like [K04402]
  128026543: growth arrest and DNA damage-inducible protein GADD45 alpha-like [K04402]
  128031482: growth arrest and DNA damage-inducible protein GADD45 beta-like [K04402]
  127941650: mitogen-activated protein kinase 8/9/10 (c-Jun N-terminal kinase) [K04440; EC 2.7.11.24]
  mapk10 (127941964): mitogen-activated protein kinase 8/9/10 (c-Jun N-terminal kinase) [K04440; EC 2.7.11.24]
  127969169: mitogen-activated protein kinase 8/9/10 (c-Jun N-terminal kinase) [K04440; EC 2.7.11.24]
  mapk8a (127970144): mitogen-activated protein kinase 8/9/10 (c-Jun N-terminal kinase) [K04440; EC 2.7.11.24]
  127985904: mitogen-activated protein kinase 8/9/10 (c-Jun N-terminal kinase) [K04440; EC 2.7.11.24]
  127986165: mitogen-activated protein kinase 8/9/10 (c-Jun N-terminal kinase) [K04440; EC 2.7.11.24]
  mapk8b (128025723): mitogen-activated protein kinase 8/9/10 (c-Jun N-terminal kinase) [K04440; EC 2.7.11.24]
  128026122: mitogen-activated protein kinase 8/9/10 (c-Jun N-terminal kinase) [K04440; EC 2.7.11.24]
  127934697: p38 MAP kinase [K04441; EC 2.7.11.24]
  127939204: p38 MAP kinase [K04441; EC 2.7.11.24]
  127944337: p38 MAP kinase [K04441; EC 2.7.11.24]
  127956834: p38 MAP kinase [K04441; EC 2.7.11.24]
  127963306: p38 MAP kinase [K04441; EC 2.7.11.24]
  127963308: p38 MAP kinase [K04441; EC 2.7.11.24]
  127963612: p38 MAP kinase [K04441; EC 2.7.11.24]
  127963713: p38 MAP kinase [K04441; EC 2.7.11.24]
  mapk14b (127968271): p38 MAP kinase [K04441; EC 2.7.11.24]
  mapk12b (127977806): p38 MAP kinase [K04441; EC 2.7.11.24]
  mapk11 (127977816): p38 MAP kinase [K04441; EC 2.7.11.24]
  mapk12a (127977875): p38 MAP kinase [K04441; EC 2.7.11.24]
  128011117: p38 MAP kinase [K04441; EC 2.7.11.24]
  128018668: p38 MAP kinase [K04441; EC 2.7.11.24]
  128018929: p38 MAP kinase [K04441; EC 2.7.11.24]
  128022597: p38 MAP kinase [K04441; EC 2.7.11.24]
  127933301: RAC serine/threonine-protein kinase [K04456; EC 2.7.11.1]
  127934477: RAC serine/threonine-protein kinase [K04456; EC 2.7.11.1]
  127941373: RAC serine/threonine-protein kinase [K04456; EC 2.7.11.1]
  127949632: RAC serine/threonine-protein kinase [K04456; EC 2.7.11.1]
  akt2l (127965879): RAC serine/threonine-protein kinase [K04456; EC 2.7.11.1]
  127969870: RAC serine/threonine-protein kinase [K04456; EC 2.7.11.1]
  akt1 (127976560): RAC serine/threonine-protein kinase [K04456; EC 2.7.11.1]
  akt2 (127977516): RAC serine/threonine-protein kinase [K04456; EC 2.7.11.1]
  127983655: RAC serine/threonine-protein kinase [K04456; EC 2.7.11.1]
  128020093: RAC serine/threonine-protein kinase [K04456; EC 2.7.11.1]
  128026318: RAC serine/threonine-protein kinase [K04456; EC 2.7.11.1]
  127970460: inhibitor of nuclear factor kappa-B kinase subunit alpha [K04467; EC 2.7.11.10]
  128026207: inhibitor of nuclear factor kappa-B kinase subunit alpha [K04467; EC 2.7.11.10]
  nlk2 (127972109): serine/threonine-protein kinase NLK [K04468; EC 2.7.11.24]
  127943076: CREB-binding protein-like isoform X1 [K04498; EC 2.3.1.48]
  127945592: histone acetyltransferase p300-like isoform X1 [K04498; EC 2.3.1.48]
  ep300b (127951774): histone acetyltransferase p300 isoform X1 [K04498; EC 2.3.1.48]
  127951841: CREB-binding protein-like isoform X1 [K04498; EC 2.3.1.48]
  127955109: CREB-binding protein-like isoform X1 [K04498; EC 2.3.1.48]
  127955185: CREB-binding protein-like isoform X1 [K04498; EC 2.3.1.48]
  ep300a (127968871): histone acetyltransferase p300 isoform X1 [K04498; EC 2.3.1.48]
  crebbpa (127988422): CREB-binding protein [K04498; EC 2.3.1.48]
  128025190: histone acetyltransferase p300-like isoform X1 [K04498; EC 2.3.1.48]
  smad10a (127935660): mothers against decapentaplegic homolog 4 [K04501]
  smad4a (127966326): mothers against decapentaplegic homolog 4a isoform X1 [K04501]
  127975090: mothers against decapentaplegic homolog 4-like [K04501]
  127979320: mothers against decapentaplegic homolog 4-like isoform X1 [K04501]
  smad4b (128014843): mothers against decapentaplegic homolog 4 isoform X1 [K04501]
  128020899: mothers against decapentaplegic homolog 4-like isoform X1 [K04501]
  128029996: mothers against decapentaplegic homolog 4-like [K04501]
  ccnd1 (127962195): G1/S-specific cyclin-D1 [K04503]
  128016536: G1/S-specific cyclin-D1-like [K04503]
  127953825: insulin [K04526]
  127951307: insulin receptor-like [K04527; EC 2.7.10.1]
  128031694: insulin receptor-like [K04527; EC 2.7.10.1]
  sod2 (127983678): superoxide dismutase [Mn], mitochondrial [K04564; EC 1.15.1.1]
  127938943: metabotropic glutamate receptor 1-like isoform X1 [K04603]
  127975768: metabotropic glutamate receptor 1-like isoform X1 [K04603]
  grm1a (127983433): metabotropic glutamate receptor 1 isoform X1 [K04603]
  grm1b (128031792): metabotropic glutamate receptor 1b isoform X1 [K04603]
  127951239: cyclin-dependent kinase 4 inhibitor B-like [K04685]
  127948235: signal transducer and activator of transcription 3 isoform X1 [K04692]
  127953596: signal transducer and activator of transcription 3 isoform X1 [K04692]
  127946524: tumor necrosis factor ligand superfamily member 10-like [K04721]
  128012912: tumor necrosis factor ligand superfamily member 10-like isoform X1 [K04721]
  atm (127972527): serine-protein kinase ATM isoform X1 [K04728; EC 2.7.11.1]
  127934765: insulin-like growth factor 1 receptor isoform X1 [K05087; EC 2.7.10.1]
  127961315: insulin-like growth factor 1 receptor isoform X1 [K05087; EC 2.7.10.1]
  igf1ra (127977570): insulin-like growth factor 1a receptor isoform X1 [K05087; EC 2.7.10.1]
  128017328: insulin-like growth factor 1 receptor isoform X1 [K05087; EC 2.7.10.1]
  127935925: interleukin 6 [K05405]
  il6 (127979671): interleukin 6 [K05405]
  127968460: interleukin-10-like [K05443]
  128022388: interleukin-10-like [K05443]
  127956905: LOW QUALITY PROTEIN: insulin-like growth factor I, adult form [K05459]
  127958878: G2/mitotic-specific cyclin-B1-like [K05868]
  127977012: G2/mitotic-specific cyclin-B1-like isoform X1 [K05868]
  127993383: G2/mitotic-specific cyclin-B1 [K05868]
  127945931: 3-phosphoinositide dependent protein kinase-1 [K06276; EC 2.7.11.1]
  127952379: 3-phosphoinositide dependent protein kinase-1 [K06276; EC 2.7.11.1]
  127953250: 3-phosphoinositide dependent protein kinase-1 [K06276; EC 2.7.11.1]
  128013271: 3-phosphoinositide dependent protein kinase-1 [K06276; EC 2.7.11.1]
  cdkn2d (127959647): cyclin-dependent kinase 4 inhibitor D [K06623]
  127947230: cyclin-dependent kinase inhibitor 1B-like [K06624]
  cdkn1ba (127956965): cyclin-dependent kinase inhibitor 1Ba [K06624]
  127974495: cyclin-dependent kinase inhibitor 1B-like [K06624]
  cdkn1bb (128014511): cyclin-dependent kinase inhibitor 1Bb [K06624]
  127943101: cyclin-dependent kinase inhibitor 1-like [K06625]
  cdkn1d (127956439): cyclin-dependent kinase inhibitor 1D [K06625]
  127987607: cyclin-dependent kinase inhibitor 1-like isoform X1 [K06625]
  plk1 (127948908): serine/threonine-protein kinase PLK1 [K06631; EC 2.7.11.21]
  127985097: serine/threonine-protein kinase PLK1-like [K06631; EC 2.7.11.21]
  127956464: E3 ubiquitin-protein ligase Mdm2-like [K06643; EC 2.3.2.27]
  127972941: E3 ubiquitin-protein ligase Mdm2-like isoform X1 [K06643; EC 2.3.2.27]
  irs2a (127949639): insulin receptor substrate 2a [K07187]
  127986267: insulin receptor substrate 2-B-like [K07187]
  128019446: insulin receptor substrate 2-like [K07187]
  128017690: solute carrier family 2, facilitated glucose transporter member 4-like isoform X1 [K07191]
  prkaa2 (127983907): 5'-AMP-activated protein kinase catalytic subunit alpha-2 isoform X1 [K07198; EC 2.7.11.31]
  prkab2 (127939010): 5'-AMP-activated protein kinase subunit beta-2 [K07199]
  127965886: 5'-AMP-activated protein kinase subunit beta-1-like [K07199]
  128018453: 5'-AMP-activated protein kinase subunit beta-1-like [K07199]
  128021336: 5'-AMP-activated protein kinase subunit beta-1-like [K07199]
  prkag3b (127965355): 5'-AMP-activated protein kinase subunit gamma-3b isoform X1 [K07200]
  foxo1b (127966435): forkhead box protein O1-B [K07201]
  foxo1a (127972238): forkhead box protein O1-A isoform X1 [K07201]
  128021100: forkhead box protein O1-B-like [K07201]
  128029433: forkhead box protein O1-A-like [K07201]
  ikbkb (127963498): inhibitor of nuclear factor kappa-B kinase subunit beta [K07209; EC 2.7.11.10]
  128019162: inhibitor of nuclear factor kappa-B kinase subunit beta [K07209; EC 2.7.11.10]
  kras (127947063): GTPase KRas isoform X1 [K07827]
  127952884: GTPase HRas-like [K07827]
  127963616: GTPase NRas-like [K07828]
  128018924: GTPase NRas [K07828]
  atg12 (127974848): ubiquitin-like protein ATG12 [K08336]
  gabarapl2 (127947317): gamma-aminobutyric acid receptor-associated protein-like 2 [K08341]
  gabarapa (127957504): GABA(A) receptor-associated protein a [K08341]
  127961671: gamma-aminobutyric acid receptor-associated protein [K08341]
  127973193: gamma-aminobutyric acid receptor-associated protein-like [K08341]
  zgc:92606 (127974290): gamma-aminobutyric acid receptor-associated protein-like 1 [K08341]
  128011411: gamma-aminobutyric acid receptor-associated protein-like [K08341]
  128014419: gamma-aminobutyric acid receptor-associated protein-like 2 [K08341]
  128016471: gamma-aminobutyric acid receptor-associated protein [K08341]
  128030768: gamma-aminobutyric acid receptor-associated protein-like 1 [K08341]
  araf (127957206): serine/threonine-protein kinase A-Raf [K08845; EC 2.7.11.1]
  127963817: serine\/threonine-protein kinase PLK2-like [K08861; EC 2.7.11.21]
  127966580: serine\/threonine-protein kinase PLK2-like [K08861; EC 2.7.11.21]
  128018824: serine\/threonine-protein kinase PLK2-like [K08861; EC 2.7.11.21]
  128020825: serine\/threonine-protein kinase PLK2-like [K08861; EC 2.7.11.21]
  127951236: serine/threonine-protein kinase PLK3-like [K08862; EC 2.7.11.21]
  plk3 (128030967): serine/threonine-protein kinase PLK3 [K08862; EC 2.7.11.21]
  127976655: serine\/threonine-protein kinase PLK4 isoform X1 [K08863; EC 2.7.11.21]
  128031685: serine\/threonine-protein kinase PLK4-like [K08863; EC 2.7.11.21]
  csnk1e (127969389): casein kinase I [K08960; EC 2.7.11.1]
  128025177: casein kinase I-like [K08960; EC 2.7.11.1]
  127933576: forkhead box protein G1-like [K09385]
  127934484: forkhead box protein G1-like [K09385]
  127968352: forkhead box protein G1-like [K09385]
  foxg1d (127970705): forkhead box protein G1 [K09385]
  foxg1a (127976394): forkhead box protein G1 [K09385]
  foxg1c (127977865): forkhead box protein G1c [K09385]
  128021986: forkhead box protein G1-like [K09385]
  128026797: forkhead box protein G1-like [K09385]
  foxo3a (127933409): forkhead box protein O3a [K09408]
  127938324: forkhead box protein O3-like [K09408]
  127976494: forkhead box protein O3-like [K09408]
  foxo3b (127983424): forkhead box protein O3B [K09408]
  127941540: cyclin-G2-like [K10146]
  127974549: cyclin-G2-like [K10146]
  ccng2 (127985631): cyclin-G2 [K10146]
  127947336: G1/S-specific cyclin-D2-like isoform X1 [K10151]
  ccnd2b (127956853): G1/S-specific cyclin-D2b [K10151]
  127978113: G1/S-specific cyclin-D2-like [K10151]
  ccnd2a (128014237): G1/S-specific cyclin-D2a isoform X1 [K10151]
  127944369: F-box only protein 25-like isoform X1 [K10305]
  fbxo32 (127974605): F-box only protein 32 isoform X1 [K10305]
  128011265: F-box only protein 25-like isoform X1 [K10305]
  128031159: F-box only protein 32-like [K10305]
  127946760: V(D)J recombination-activating protein 1-like [K10628; EC 2.3.2.27]
  rag1 (128013896): V(D)J recombination-activating protein 1 [K10628; EC 2.3.2.27]
  rag2 (128013708): recombination-activating protein 2 [K10988]
  127970677: NAD-dependent protein deacetylase sirtuin-1-like isoform X1 [K11411; EC 2.3.1.286]
  128025842: NAD-dependent protein deacetylase sirtuin-1-like [K11411; EC 2.3.1.286]
  127971159: histone-lysine N-methyltransferase SETD7 [K11431; EC 2.1.1.364]
  128027536: histone-lysine N-methyltransferase SETD7-like [K11431; EC 2.1.1.364]
  127949746: protein arginine N-methyltransferase 1-like [K11434; EC 2.1.1.319]
  prmt1 (127953563): protein arginine N-methyltransferase 1 isoform X1 [K11434; EC 2.1.1.319]
  127948648: ubiquitin carboxyl-terminal hydrolase 7-like isoform X1 [K11838; EC 3.4.19.12]
  usp7 (127951789): ubiquitin carboxyl-terminal hydrolase 7 isoform X1 [K11838; EC 3.4.19.12]
  127971277: forkhead box protein O4-like [K12358]
  128027270: forkhead box protein O4-like [K12358]
  128030649: serine/threonine-protein kinase Sgk1-like [K13302; EC 2.7.11.1]
  128011287: serine/threonine-protein kinase Sgk2-like [K13303; EC 2.7.11.1]
  127942123: transforming growth factor beta-1 proprotein-like [K13375]
  127973105: transforming growth factor beta-1 proprotein-like [K13375]
  tgfb1b (127985940): transforming growth factor beta-1 proprotein [K13375]
  128028714: transforming growth factor beta-1 proprotein-like [K13375]
  tgfb5 (127970925): transforming growth factor beta-2 proprotein [K13376]
  127974945: transforming growth factor beta-2 proprotein-like [K13376]
  128026998: transforming growth factor beta-2 proprotein-like [K13376]
  128030893: transforming growth factor beta-2 proprotein-like [K13376]
  127975812: transforming growth factor beta-3 proprotein-like [K13377]
  128031399: transforming growth factor beta-3 proprotein-like [K13377]
  127938269: homer protein homolog 3 isoform X1 [K15010]
  zgc:73226 (127958825): BCL2/adenovirus E1B 19 kDa protein-interacting protein 3 [K15464]
  127968987: BCL2/adenovirus E1B 19 kDa protein-interacting protein 3-like [K15464]
  bnip4 (127976256): BCL2 interacting protein 4 [K15464]
  128025487: BCL2/adenovirus E1B 19 kDa protein-interacting protein 3-like isoform X1 [K15464]
  128031672: BCL2/adenovirus E1B 19 kDa protein-interacting protein 3-like [K15464]
  127951612: B-cell CLL/lymphoma 6 member B protein-like [K15618]
  127959797: B-cell lymphoma 6 protein homolog isoform X1 [K15618]
  128015565: B-cell lymphoma 6 protein homolog isoform X1 [K15618]
  128025399: B-cell lymphoma 6 protein homolog [K15618]
  rbl2 (127947118): retinoblastoma-like protein 2 isoform X1 [K16332]
  127938133: Krueppel-like factor 2 [K17845]
  127943250: Krueppel-like factor 2 [K17845]
  127951539: Krueppel-like factor 2 [K17845]
  klf2a (127988116): Krueppel-like factor 2a [K17845]
  foxo6a (127974510): forkhead box protein O6 [K17847]
  128030065: forkhead box protein O6-like [K17847]
  ccnb2 (127961597): G2/mitotic-specific cyclin-B2 isoform X1 [K21770]
  128016970: G2/mitotic-specific cyclin-B2-like [K21770]
  127962078: G2/mitotic-specific cyclin-B3-like isoform X1 [K21771]
  128017157: G2/mitotic-specific cyclin-B3-like [K21771]
  127934301: mothers against decapentaplegic homolog 3-like isoform X1 [K23605]
  smad3a (127961960): mothers against decapentaplegic homolog 3a [K23605]
  smad3b (127977271): mothers against decapentaplegic homolog 3b [K23605]
  128016895: mothers against decapentaplegic homolog 3-like isoform X1 [K23605]

Name of this pathway: FoxO signaling pathway - Carassius gibelio (silver crucian carp)
KEGG pathway cgib04068
Class: Environmental Information Processing > Signal transduction

The forkhead box O (FOXO) family of transcription factors regulates the expression of genes in cellular physiological events including apoptosis, cell-cycle control, glucose metabolism, oxidative stress resistance, and longevity. A central regulatory mechanism of FOXO proteins is phosphorylation by the serine-threonine kinase Akt/protein kinase B (Akt/PKB), downstream of phosphatidylinositol 3-kinase (PI3K), in response to insulin or several growth factors. Phosphorylation at three conserved residues results in the export of FOXO proteins from the nucleus to the cytoplasm, thereby decreasing expression of FOXO target genes. In contrast, the stress-activated c-Jun N-terminal kinase (JNK) and the energy sensing AMP-activated protein kinase (AMPK), upon oxidative and nutrient stress stimuli phosphorylate and activate FoxOs. Aside from PKB, JNK and AMPK, FOXOs are regulated by multiple players through several post-translational modifications, including phosphorylation, but also acetylation, methylation and ubiquitylation.
